# secondary metabolism > wax;secondary metabolism > isoprenoids;lipid metabolism > FA synthesis and FA elongation > fatty acid elongase;lipid metabolism

Organism: Chlamydomonas reinhardtii
Source: MapMan bin assignment (MapMan 3, JGI v5.5)

secondary metabolism > wax;secondary metabolism > isoprenoids;lipid metabolism > FA synthesis and FA elongation > fatty acid elongase;lipid metabolism > FA synthesis and FA elongation (2):
CHLRE_04g228150v5, CHLRE_07g319600v5

Parent bin: secondary metabolism > wax;secondary metabolism > isoprenoids;lipid metabolism > FA synthesis and FA elongation
Child terms with annotated genes: secondary metabolism > wax;secondary metabolism > isoprenoids;lipid metabolism > FA synthesis and FA elongation > fatty acid elongase;lipid metabolism > FA synthesis and FA elongation (2)
